One subsystem of EMBL GEMs Demequina globuliformis NBRC 106266, a genome-scale metabolic model of Demequina globuliformis NBRC 106266: 7 reactions and 1 gene.
The model file names no subsystems; reactions are grouped by the subsystem or pathway that their identifiers have in BiGG, VMH, KEGG or MetaCyc, so a group may be only a fragment of its pathway.

1. 3OXOADPt LPAREN ex RPAREN
   3-Oxoadipate [extracellular space] ⇌ 3-Oxoadipate [periplasm]

2. Arsenate transporter (extracellular to periplasm)
   Arsenate [extracellular space] ⇌ Arsenate [periplasm]

3. Fatty acid (dodecanoate) transport via facilitated irreversible diffusion (extracellular to periplasm)
   Dodecanoate (n-C12:0) [extracellular space] → Dodecanoate (n-C12:0) [periplasm]

4. 4-hydroxyphenylacetate transport via diffusion (extracellular to periplasm)
   4-Hydroxyphenylacetate [extracellular space] ⇌ 4-Hydroxyphenylacetate [periplasm]
   Genes: WP_062077646.1

5. Protoheme transport irreversible out via diffusion (periplasm to extracellular)
   Protoheme [periplasm] → Protoheme [extracellular space]

6. Salmochelin S4 Fe III transport via ton system extracellular
   H+ [periplasm] + Salmochelin-S4-Fe-III [extracellular space] → H+ [cytosol] + Salmochelin-S4-Fe-III [periplasm]

7. Tetradecanoate transport via facilitated irreversible diffusion (extracellular to periplasm)
   Tetradecanoate (n-C14:0) [extracellular space] → Tetradecanoate (n-C14:0) [periplasm]

Subsystem: Transport, Outer Membrane